D-alanine biosynthesis in Flagellimonas oceani

Class: Amino-acid biosynthesis. Proteins placed by automatic annotation (unreviewed entries).

Sub-pathway: D-alanine from L-alanine
Step 1 of 1: alanine racemase (EC 5.1.1.1). Genes: alr (GVT53_16575, A0A6G7J6Q9)
  L-alanine = D-alanine [RHEA:20249]
